Ligand: CD34
Organism: Pan troglodytes

Receptors in cell-cell communication lists:
- SELE: listed by ConnectomeDB2025; inferred from the human pair; PMID 29296932
- SELL (L-selectin): listed by ConnectomeDB2025; inferred from the human pair; PMID 7692600, 8977216
- SELP: listed by ConnectomeDB2025; inferred from the human pair; PMID 29296932